Organism: Sporisorium graminicola. Proteins placed by automatic annotation (unreviewed entries).

Other members. Genes: EX895_002294 (A0A4U7KVP4)

Pathway: FMN biosynthesis (cofactor biosynthesis) in Sporisorium graminicola.
